One subsystem of EMBL GEMs Streptomyces venezuelae ATCC 15439, a genome-scale metabolic model of Streptomyces venezuelae ATCC 15439: 19 reactions and 16 genes.
The model file names no subsystems; reactions are grouped by the subsystem or pathway that their identifiers have in BiGG, VMH, KEGG or MetaCyc, so a group may be only a fragment of its pathway.

1. Homoserine O trans acetylase, EC 2.3.1.31
   Acetyl-CoA + L-Homoserine <-> CoA + O Acetyl L homoserine  (cytosol)
   Genes: WP_079037514.1

2. O acetylhomoserine  thiol  lyase, EC 2.5.1.49
   Hydrogen sulfide + O Acetyl L homoserine -> Acetate + H+ + L-Homocysteine  (cytosol)
   Genes: WP_079037474.1 or WP_079037514.1

3. Adenosylhomocysteinase, EC 3.3.1.1
   S-Adenosyl-L-homocysteine + H2O <-> Adenosine + L-Homocysteine  (cytosol)
   Genes: WP_055642106.1 or WP_055643162.1

4. Cystathionine beta synthase, EC 4.2.1.22
   L-Homocysteine + L-Serine -> L-Cystathionine + H2O  (cytosol)
   Genes: WP_055643100.1

5. Cystathionine g lyase, EC 4.4.1.1
   L-Cystathionine + H2O -> 2-Oxobutanoate + L-Cysteine + Ammonium  (cytosol)
   Genes: WP_055646151.1 or WP_079037474.1

6. O-succinylhomoserine lyase (L-cysteine), EC 2.5.1.48
   L-Cysteine + O-Succinyl-L-homoserine -> L-Cystathionine + H+ + Succinate  (cytosol)
   Genes: WP_055646151.1 or WP_079037514.1

7. Cystathionine b-lyase, EC 4.4.1.8
   L-Cystathionine + H2O -> L-Homocysteine + Ammonium + Pyruvate  (cytosol)
   Genes: WP_055642637.1 or WP_079037474.1 or WP_079037514.1

8. Homocysteine S-methyltransferase, EC 2.1.1.10
   S-Adenosyl-L-methionine + L-Homocysteine -> S-Adenosyl-L-homocysteine + H+ + L-Methionine  (cytosol)
   Genes: WP_055640898.1 or WP_055642836.1

9. S-adenosylhomocysteine nucleosidase, EC 3.2.2.9
   S-Adenosyl-L-homocysteine + H2O -> Adenine + S-Ribosyl-L-homocysteine  (cytosol)
   Genes: WP_055639626.1

10. Methionine adenosyltransferase, EC 2.5.1.6
   ATP + H2O + L-Methionine -> S-Adenosyl-L-methionine + Phosphate + Diphosphate  (cytosol)
   Genes: WP_055644583.1

11. Methionine g lyase, EC 4.4.1.11
   H2O + L-Methionine -> 2-Oxobutanoate + Ammonium + Methanethiol  (cytosol)
   Genes: WP_079037474.1

12. Methionine oxidation (spontaneous)
   Hydrogen peroxide + L-Methionine -> H2O + L-Methionine Sulfoxide  (cytosol)
   Genes: none (spontaneous)

13. L-methionine-S-oxide reductase, EC 1.8.4.14
   L-Methionine Sulfoxide + Reduced thioredoxin -> H2O + L-Methionine + Oxidized thioredoxin  (cytosol)
   Genes: (WP_055639978.1 and WP_055641626.1) or (WP_055641626.1 and WP_055643699.1)

14. Methionine oxidation 2 (spontaneous)
   Hydrogen peroxide + L-Methionine -> H2O + L-methionine-R-sulfoxide  (cytosol)
   Genes: none (spontaneous)

15. L-methionine-R-sulfoxide reductase, EC 1.8.4.14
   L-methionine-R-sulfoxide + Reduced thioredoxin -> H2O + L-Methionine + Oxidized thioredoxin  (cytosol)
   Genes: WP_055640840.1

16. Methionine synthase, EC 2.1.1.13
   5-Methyltetrahydrofolate + L-Homocysteine -> H+ + L-Methionine + 5,6,7,8-Tetrahydrofolate  (cytosol)
   Genes: WP_055644439.1

17. Homoserine O-succinyltransferase, EC 2.3.1.46
   L-Homoserine + Succinyl-CoA -> CoA + O-Succinyl-L-homoserine  (cytosol)

18. O-succinylhomoserine lyase (H2S), EC 2.5.1.48
   Hydrogen sulfide + O-Succinyl-L-homoserine -> H+ + L-Homocysteine + Succinate  (cytosol)
   Genes: WP_055646151.1 or WP_079037514.1

19. O succinylhomoserine lyase  elimination   reversible, EC 4.2.99.9
   H2O + O-Succinyl-L-homoserine -> 2-Oxobutanoate + H+ + Ammonium + Succinate  (cytosol)
   Genes: WP_055646151.1

Genes: WP_055642106.1, WP_055643162.1, WP_055639626.1, WP_079037474.1, WP_079037514.1, WP_055646151.1, WP_055642637.1, WP_055643100.1, WP_055640898.1, WP_055642836.1, WP_055644583.1, WP_055644439.1, WP_055639978.1, WP_055641626.1, WP_055643699.1, WP_055640840.1

Subsystem: Methionine Metabolism